Chorismate biosynthesis in Methylocystis hirsuta

Class: Metabolic intermediate biosynthesis. Proteins placed by automatic annotation (unreviewed entries).

Sub-pathway: chorismate from D-erythrose 4-phosphate and phosphoenolpyruvate
Step 2 of 7: 3-dehydroquinate synthase (EC 4.2.3.4); shikimate kinase (EC 2.7.1.71). Genes: aroK (D1O30_00205, A0A3M9XTS4)
  7-phospho-2-dehydro-3-deoxy-D-arabino-heptonate = 3-dehydroquinate + phosphate [RHEA:21968]
  shikimate + ATP = 3-phosphoshikimate + ADP + H(+) [RHEA:13121]
Step 3 of 7: 3-dehydroquinate dehydratase (EC 4.2.1.10). Genes: aroQ (D1O30_07865, A0A3M9XNG0)
  3-dehydroquinate = 3-dehydroshikimate + H2O [RHEA:21096]
Step 4 of 7: shikimate dehydrogenase (NADP(+)) (EC 1.1.1.25). Genes: aroE (D1O30_15905, A0A3M9XS45)
  shikimate + NADP(+) = 3-dehydroshikimate + NADPH + H(+) [RHEA:17737]
Step 6 of 7: 3-phosphoshikimate 1-carboxyvinyltransferase (EC 2.5.1.19). Genes: aroA (D1O30_13175, A0A3M9XQ82)
  3-phosphoshikimate + phosphoenolpyruvate = 5-O-(1-carboxyvinyl)-3-phosphoshikimate + phosphate [RHEA:21256]
Step 7 of 7: chorismate synthase (EC 4.2.3.5). Genes: aroC (D1O30_09380, A0A3M9XPK7)
  5-O-(1-carboxyvinyl)-3-phosphoshikimate = chorismate + phosphate [RHEA:21020]
